A KEGG organism pathway
Organism: Actinobacillus genomosp. 1 (Prokaryotes > Bacteria > other Gammaproteobacteria > Actinobacillus)
Projected from a reference pathway through KEGG orthologs, so not all of it need apply to this organism.

Reactions:
  1D-myo-Inositol 3-phosphate => myo-Inositol. 1D-myo-Inositol 3-phosphate + H2O <=> myo-Inositol + Orthophosphate (R01187, EC 3.1.3.25). Catalysed by myo-inositol-1(or 4)-monophosphatase: suhB (NYR63_01085).
  Inositol 1-phosphate => myo-Inositol. Inositol 1-phosphate + H2O <=> myo-Inositol + Orthophosphate (R01185, EC 3.1.3.25). Catalysed by myo-inositol-1(or 4)-monophosphatase: suhB.
  Glycerone phosphate => D-Glyceraldehyde 3-phosphate. D-Glyceraldehyde 3-phosphate <=> Glycerone phosphate (R01015, EC 5.3.1.1). Catalysed by triosephosphate isomerase (TIM): tpiA (NYR63_10645).
  myo-Inositol 4-phosphate => myo-Inositol. myo-Inositol 4-phosphate + H2O <=> myo-Inositol + Orthophosphate (R01186, EC 3.1.3.25). Catalysed by myo-inositol-1(or 4)-monophosphatase: suhB.

Name of this pathway: Inositol phosphate metabolism - Actinobacillus genomosp. 1
KEGG pathway agp00562
Class: Metabolism > Carbohydrate metabolism
